Galactose metabolism in Agromyces agglutinans

Class: Carbohydrate metabolism. Proteins placed by automatic annotation (unreviewed entries).

Member: UDP-glucose--hexose-1-phosphate uridylyltransferase (EC 2.7.7.12). Genes: galT (GE115_14460, A0A6I2FET7)
  alpha-D-galactose 1-phosphate + UDP-alpha-D-glucose = alpha-D-glucose 1-phosphate + UDP-alpha-D-galactose [RHEA:13989]
Member: UDP-glucose 4-epimerase (EC 5.1.3.2). Genes: galE (GE115_11995, A0A6I2F739)
  UDP-alpha-D-glucose = UDP-alpha-D-galactose [RHEA:22168]
